Transport, Outer Membrane Porin in Thiothrix flexilis DSM 14609
Subsystem of EMBL GEMs Thiothrix flexilis DSM 14609, a genome-scale metabolic model of Thiothrix flexilis DSM 14609. It holds 86 reactions and 2 genes.
The model file names no subsystems; reactions are grouped by the subsystem or pathway that their identifiers have in BiGG, VMH, KEGG or MetaCyc, so a group may be only a fragment of its pathway.

1. N-acetyl-D-galactosamine 1-phosphate transport via diffusion (extracellular to periplasm)
   N-Acetyl-D-galactosamine 1-phosphate [extracellular space] <=> N-Acetyl-D-galactosamine 1-phosphate [periplasm]

2. N-acetyl-D-glucosamine 1-phosphate transport via diffusion (extracellular to periplasm)
   N-Acetyl-D-glucosamine 1-phosphate [extracellular space] <=> N-Acetyl-D-glucosamine 1-phosphate [periplasm]

3. Acetate transport via diffusion (extracellular to periplasm)
   Acetate [extracellular space] <=> Acetate [periplasm]
   Genes: WP_020557908.1

4. L-alanine transport via diffusion (extracellular to periplasm)
   L-Alanine [extracellular space] <=> L-Alanine [periplasm]

5. AMP transport via diffusion (extracellular to periplasm)
   AMP [extracellular space] <=> AMP [periplasm]

6. L-asparagine transport via diffusion (extracellular to periplasm)
   L-Asparagine [extracellular space] <=> L-Asparagine [periplasm]

7. Butyrate transport via diffusion (extracellular to periplasm)
   Butyrate (n-C4:0) [extracellular space] <=> Butyrate (n-C4:0) [periplasm]
   Genes: WP_020557908.1

8. Calcium (Ca+2) transport via diffusion (extracellular to periplasm), EC 3.6.3.8
   Calcium [extracellular space] <=> Calcium [periplasm]
   Genes: WP_020557908.1

9. Choline transport via diffusion (extracellular to periplasm)
   Choline [extracellular space] <=> Choline [periplasm]

10. Chloride (Cl-1) transport via diffusion (extracellular to periplasm)
   Chloride [extracellular space] <=> Chloride [periplasm]
   Genes: WP_020557908.1

11. CMP transport via diffusion (extracellular to periplasm)
   CMP [extracellular space] <=> CMP [periplasm]

12. CO2 transport via diffusion (extracellular to periplasm)
   CO2 [extracellular space] <=> CO2 [periplasm]
   Genes: WP_020557908.1

13. Cobalt (Co+2) transport via diffusion (extracellular to periplasm)
   Co2+ [extracellular space] <=> Co2+ [periplasm]
   Genes: WP_020557908.1

14. Copper (Cu+2) transport via diffusion (extracellular to periplasm)
   Cu2+ [extracellular space] <=> Cu2+ [periplasm]
   Genes: WP_020557908.1

15. Copper (Cu+1) transport via diffusion (extracellular to periplasm)
   Cu+ [extracellular space] <=> Cu+ [periplasm]
   Genes: WP_020557908.1

16. L-cysteine transport via diffusion (extracellular to periplasm)
   L-Cysteine [extracellular space] <=> L-Cysteine [periplasm]

17. Cytidine transport via diffusion (extracellular to periplasm)
   Cytidine [extracellular space] <=> Cytidine [periplasm]

18. DAMP transport via diffusion (extracellular to periplasm)
   DAMP [extracellular space] <=> DAMP [periplasm]

19. 1,5-Diaminopentane transport via diffusion (extracellular to periplasm)
   1,5-Diaminopentane [extracellular space] <=> 1,5-Diaminopentane [periplasm]

20. Decanoate transport via diffusion (extracellular to periplasm)
   Decanoate (n-C10:0) [extracellular space] <=> Decanoate (n-C10:0) [periplasm]

21. DCMP transport via diffusion (extracellular to periplasm)
   DCMP [extracellular space] <=> DCMP [periplasm]

22. DGMP transport via diffusion (extracellular to periplasm)
   DGMP [extracellular space] <=> DGMP [periplasm]

23. Deoxyguanosine transport via diffusion (extracellular to periplasm)
   Deoxyguanosine [extracellular space] <=> Deoxyguanosine [periplasm]

24. DIMP transport via diffusion (extracellular to periplasm)
   DIMP [extracellular space] <=> DIMP [periplasm]

25. Deoxyinosine transport via diffusion (extracellular to periplasm)
   Deoxyinosine [extracellular space] <=> Deoxyinosine [periplasm]

26. DTMP transport via diffusion (extracellular to periplasm)
   DTMP [extracellular space] <=> DTMP [periplasm]

27. DUMP transport via diffusion (extracellular to periplasm)
   DUMP [extracellular space] <=> DUMP [periplasm]

28. Ethanol transport via diffusion (extracellular to periplasm)
   Ethanol [extracellular space] <=> Ethanol [periplasm]
   Genes: WP_020557908.1

29. Iron (II) transport via diffusion (extracellular to periplasm)
   Fe2+ [extracellular space] <=> Fe2+ [periplasm]
   Genes: WP_020557908.1

30. Iron (III) transport via diffusion (extracellular to periplasm)
   Fe3+ [extracellular space] <=> Fe3+ [periplasm]
   Genes: WP_020557908.1

31. Formate transport via diffusion (extracellular to periplasm)
   Formate [extracellular space] <=> Formate [periplasm]
   Genes: WP_020557908.1

32. L-fucose transport via diffusion (extracellular to periplasm)
   L-Fucose [extracellular space] <=> L-Fucose [periplasm]

33. D-galactose 1-phosphate transport via diffusion (extracellular to periplasm)
   Alpha-D-Galactose 1-phosphate [extracellular space] <=> Alpha-D-Galactose 1-phosphate [periplasm]

34. D-galactose transport via diffusion (extracellular to periplasm)
   D-Galactose [extracellular space] <=> D-Galactose [periplasm]

35. D-gluconate transport via diffusion (extracellular to periplasm)
   D-Gluconate [extracellular space] <=> D-Gluconate [periplasm]

36. D-glucuronat transport via diffusion (extracellular to periplasm)
   D-Glucuronate [extracellular space] <=> D-Glucuronate [periplasm]
   Genes: WP_020557908.1

37. Glycerol transport via diffusion (extracellular to periplasm)
   Glycerol [extracellular space] <=> Glycerol [periplasm]
   Genes: WP_020557908.1

38. Glycine transport via diffusion (extracellular to periplasm)
   Glycine [extracellular space] <=> Glycine [periplasm]

39. GMP transport via diffusion (extracellular to periplasm)
   GMP [extracellular space] <=> GMP [periplasm]

40. H2O transport via diffusion (extracellular to periplasm)
   H2O [extracellular space] <=> H2O [periplasm]
   Genes: WP_020557906.1 or WP_020557908.1 (can also be spontaneous)

41. H2s transport via diffusion (extracellular to periplasm)
   Hydrogen sulfide [extracellular space] <=> Hydrogen sulfide [periplasm]

42. Hydrogen transport via diffusion (extracellular to periplasm)
   H2 [extracellular space] <=> H2 [periplasm]
   Genes: WP_020557908.1

43. L-histidine transport via diffusion (extracellular to periplasm)
   L-Histidine [extracellular space] <=> L-Histidine [periplasm]

44. Proton transport via diffusion (extracellular to periplasm)
   H+ [extracellular space] <=> H+ [periplasm]
   Genes: WP_020557908.1

45. Hexanoate transport via diffusion (extracellular to periplasm)
   Hexanoate (n-C6:0) [extracellular space] <=> Hexanoate (n-C6:0) [periplasm]

46. Hypoxanthine transport via diffusion (extracellular to periplasm)
   Hypoxanthine [extracellular space] <=> Hypoxanthine [periplasm]
   Genes: WP_020557908.1

47. L-isoleucine transport via diffusion (extracellular to periplasm)
   L-Isoleucine [extracellular space] <=> L-Isoleucine [periplasm]
   Genes: WP_020557908.1

48. IMP transport via diffusion (extracellular to periplasm)
   IMP [extracellular space] <=> IMP [periplasm]

49. Potassium transport via diffusion (extracellular to periplasm)
   Potassium [extracellular space] <=> Potassium [periplasm]
   Genes: WP_020557908.1

50. Lactose transport via diffusion (extracellular to periplasm)
   Lactose [extracellular space] <=> Lactose [periplasm]

51. L-leucine transport via diffusion (extracellular to periplasm)
   L-Leucine [extracellular space] <=> L-Leucine [periplasm]
   Genes: WP_020557908.1

52. L-lactate transport via diffusion (extracellular to periplasm)
   L-Lactate [extracellular space] <=> L-Lactate [periplasm]

53. L-lysine transport via diffusion (extracellular to periplasm)
   L-Lysine [extracellular space] <=> L-Lysine [periplasm]
   Genes: WP_020557908.1

54. Methanol transport via diffusion (extracellular to periplasm)
   Methanol [extracellular space] <=> Methanol [periplasm]
   Genes: WP_020557908.1

55. L-methionine transport via diffusion (extracellular to periplasm)
   L-Methionine [extracellular space] <=> L-Methionine [periplasm]

56. Magnesium (Mg+2) transport via diffusion (extracellular to periplasm)
   Magnesium [extracellular space] <=> Magnesium [periplasm]
   Genes: WP_020557908.1

57. Manganese (Mn+2) transport via diffusion (extracellular to periplasm)
   Mn2+ [extracellular space] <=> Mn2+ [periplasm]
   Genes: WP_020557908.1

58. Molybdate transport via diffusion (extracellular to periplasm)
   Molybdate [extracellular space] <=> Molybdate [periplasm]
   Genes: WP_020557908.1

59. Nitrious oxide transport via diffusion (extracellular to periplasm)
   Nitrous oxide [extracellular space] <=> Nitrous oxide [periplasm]

60. Sodium transport via diffusion (extracellular to periplasm)
   Sodium [extracellular space] <=> Sodium [periplasm]
   Genes: WP_020557908.1

61. Ammonia transport via diffusion (extracellular to periplasm)
   Ammonium [extracellular space] <=> Ammonium [periplasm]
   Genes: WP_020557908.1 (can also be spontaneous)

62. Nickel transport via diffusion (extracellular to periplasm)
   Nickel [extracellular space] <=> Nickel [periplasm]
   Genes: WP_020557908.1

63. Nitrite transport via diffusion (extracellular to periplasm)
   Nitrite [extracellular space] <=> Nitrite [periplasm]
   Genes: WP_020557908.1

64. Nitrate transport via diffusion (extracellular to periplasm)
   Nitrate [extracellular space] <=> Nitrate [periplasm]
   Genes: WP_020557908.1

65. Octanoate transport via diffusion (extracellular to periplasm)
   Octanoate (n-C8:0) [extracellular space] <=> Octanoate (n-C8:0) [periplasm]

66. Phosphate transport via diffusion (extracellular to periplasm)
   Phosphate [extracellular space] <=> Phosphate [periplasm]
   Genes: WP_020557908.1

67. Propionate transport via diffusion
   Propionate (n-C3:0) [extracellular space] <=> Propionate (n-C3:0) [periplasm]
   Genes: WP_020557908.1

68. L-Prolinylglycine transport via diffusion (extracellular to periplasm)
   L-Prolinylglycine [extracellular space] <=> L-Prolinylglycine [periplasm]

69. L-proline transport via diffusion (extracellular to periplasm)
   L-Proline [extracellular space] <=> L-Proline [periplasm]

70. Putrescine transport via diffusion (extracellular to periplasm)
   Putrescine [extracellular space] <=> Putrescine [periplasm]

71. Pyruvate transport via diffusion (extracellular to periplasm)
   Pyruvate [extracellular space] <=> Pyruvate [periplasm]
   Genes: WP_020557908.1

72. L-serine transport via diffusion (extracellular to periplasm)
   L-Serine [extracellular space] <=> L-Serine [periplasm]

73. Sulfite transport via diffusion (extracellular to periplasm)
   Sulfite [extracellular space] <=> Sulfite [periplasm]
   Genes: WP_020557908.1

74. Sulfate transport via diffusion (extracellular to periplasm)
   Sulfate [extracellular space] <=> Sulfate [periplasm]
   Genes: WP_020557908.1

75. Taurine transport via diffusion (extracellular to periplasm)
   Taurine [extracellular space] <=> Taurine [periplasm]
   Genes: WP_020557908.1

76. Thymidine transport via diffusion (extracellular to periplasm)
   Thymidine [extracellular space] <=> Thymidine [periplasm]

77. Thiosulfate transport via diffusion (extracellular to periplasm)
   Thiosulfate [extracellular space] <=> Thiosulfate [periplasm]
   Genes: WP_020557908.1

78. UDP-N-acetyl-D-glucosamine transport via diffusion (extracellular to periplasm)
   UDP-N-acetyl-D-glucosamine [extracellular space] <=> UDP-N-acetyl-D-glucosamine [periplasm]

79. UDP-N-acetyl-D-galactosamine transport via diffusion (extracellular to periplasm)
   UDP-N-acetyl-D-galactosamine [extracellular space] <=> UDP-N-acetyl-D-galactosamine [periplasm]

80. UDPgalactose transport via diffusion (extracellular to periplasm)
   UDPgalactose [extracellular space] <=> UDPgalactose [periplasm]

81. UDP-D-glucuronate transport via diffusion (extracellular to periplasm)
   UDP-D-glucuronate [extracellular space] <=> UDP-D-glucuronate [periplasm]

82. UDPglucose transport via diffusion (extracellular to periplasm)
   UDPglucose [extracellular space] <=> UDPglucose [periplasm]

83. L-valine transport via diffusion (extracellular to periplasm)
   L-Valine [extracellular space] <=> L-Valine [periplasm]
   Genes: WP_020557908.1

84. XMP transport via diffusion (extracellular to periplasm)
   Xanthosine 5'-phosphate [extracellular space] <=> Xanthosine 5'-phosphate [periplasm]

85. Xanthosine transport via diffusion (extracellular to periplasm)
   Xanthosine [extracellular space] <=> Xanthosine [periplasm]

86. Zinc (Zn+2) transport via diffusion (extracellular to periplasm)
   Zinc [extracellular space] <=> Zinc [periplasm]
   Genes: WP_020557908.1

Genes: WP_020557908.1, WP_020557906.1